3-deoxy-D-manno-octulosonate biosynthesis in Rhodobacter capsulatus SB 1003

Class: Carbohydrate biosynthesis. Proteins placed by automatic annotation (unreviewed entries).

Sub-pathway: 3-deoxy-D-manno-octulosonate from D-ribulose 5-phosphate
Step 2 of 3: 3-deoxy-8-phosphooctulonate synthase (EC 2.5.1.55). Genes: kdsA (RCAP_rcc02875, D5APN5)
  D-arabinose 5-phosphate + phosphoenolpyruvate + H2O = 3-deoxy-alpha-D-manno-2-octulosonate-8-phosphate + phosphate [RHEA:14053]
